A KEGG organism pathway
Organism: Thermococcus nautili (Prokaryotes > Archaea > Methanobacteriota > Thermococcus)
Projected from a reference pathway through KEGG orthologs, so not all of it need apply to this organism.

Genes:
  BD01_0047: Preprotein translocase subunit Sss1 [K07342]
  BD01_0827: Ribosomal protein L9 [K13525]
  BD01_1078: Ribosomal protein L9 [K13525]
  BD01_1077: Molecular chaperone (small heat shock protein) [K13993]
  BD01_0171: Translation initiation factor 2, alpha subunit (eIF-2alpha) [K03237]

This pathway is Protein processing in endoplasmic reticulum - Thermococcus nautili.
KEGG pathway tnu04141
Class: Genetic Information Processing > Folding, sorting and degradation

The endoplasmic reticulum (ER) is a subcellular organelle where proteins are folded with the help of lumenal chaperones. Newly synthesized peptides enter the ER via the sec61 pore and are glycosylated. Correctly folded proteins are packaged into transport vesicles that shuttle them to the Golgi complex. Misfolded proteins are retained within the ER lumen in complex with molecular chaperones. Proteins that are terminally misfolded bind to BiP and are directed toward degradation through the proteasome in a process called ER-associated degradation (ERAD). Accumulation of misfolded proteins in the ER causes ER stress and activates a signaling pathway called the unfolded protein response (UPR). In certain severe situations, however, the protective mechanisms activated by the UPR are not sufficient to restore normal ER function and cells die by apoptosis.
